XMP biosynthesis via de novo pathway in Oceaniradius stylonematis

Class: Purine metabolism. Proteins placed by automatic annotation (unreviewed entries).

Sub-pathway: XMP from IMP
Step 1 of 1: IMP dehydrogenase (EC 1.1.1.205). Genes: guaB (DEM25_000195, A0A3A8AF24)
  IMP + NAD(+) + H2O = XMP + NADH + H(+) [RHEA:11708]
